Lysine biosynthesis in Syntrophobacter fumaroxidans MPOB

Genome GCF_000014965.1 (Thermodesulfobacteriota); 9 of 12 orthologous groups present.

- MetL1, Aspartate kinase (COG0527; EC 2.7.2.4): SFUM_RS11240 (WP_011699024.1, 417 aa)
  L-aspartate + ATP = 4-phospho-L-aspartate + ADP
- Asd, Aspartate-semialdehyde dehydrogenase (COG0136; EC 1.2.1.11): SFUM_RS15500 (WP_011699828.1, 339 aa)
  L-aspartate 4-semialdehyde + phosphate + NADP(+) = 4-phospho-L-aspartate + NADPH + H(+)
- DapA, 4-hydroxy-tetrahydrodipicolinate synthase (COG0329; EC 4.3.3.7): SFUM_RS00300 (WP_011696932.1, 291 aa)
  L-aspartate 4-semialdehyde + pyruvate = (2S,4S)-4-hydroxy-2,3,4,5-tetrahydrodipicolinate + H2O + H(+)
- DapB, 4-hydroxy-tetrahydrodipicolinate reductase (COG0289; EC 1.17.1.8): SFUM_RS00295 (WP_011696931.1, 267 aa)
  (1) (S)-2,3,4,5-tetrahydrodipicolinate + NAD(+) + H2O = (2S,4S)-4-hydroxy-2,3,4,5-tetrahydrodipicolinate + NADH + H(+). (2) (S)-2,3,4,5-tetrahydrodipicolinate + NADP(+) + H2O = (2S,4S)-4-hydroxy-2,3,4,5-tetrahydrodipicolinate + NADPH + H(+)
- AbgB, N-acetyldiaminopimelate deacetylase (COG1473; EC 3.5.1.47): SFUM_RS06370 (WP_011698085.1, 393 aa)
  N-acetyl-(2S,6S)-2,6-diaminopimelate + H2O = (2S,6S)-2,6-diaminopimelate + acetate
- DapF, Diaminopimelate epimerase (COG0253; EC 5.1.1.7): SFUM_RS00305 (WP_011696933.1, 287 aa)
  (2S,6S)-2,6-diaminopimelate = meso-2,6-diaminopimelate
- LysA, Diaminopimelate decarboxylase (COG0019; EC 4.1.1.20): SFUM_RS00310 (WP_011696934.1, 434 aa), SFUM_RS09920 (WP_011698776.1, 378 aa)
  meso-2,6-diaminopimelate + H(+) = L-lysine + CO2
- LysX, LysW-2-aminoadipate ligase (COG0189; EC 6.3.2.43): SFUM_RS01850 (WP_041439586.1, 301 aa), SFUM_RS15175 (WP_011699765.1, 270 aa), SFUM_RS16010 (WP_011699893.1, 264 aa)
  [amino-group carrier protein]-C-terminal-L-glutamate + L-2-aminoadipate + ATP = [amino-group carrier protein]-C-terminal-N-(1,4-dicarboxybutan-1-yl)-L-glutamine + ADP + phosphate + H(+)
- Saccharopine reductase, EC 1.5.1.10 (COG1748): SFUM_RS09925 (WP_011698777.1, 392 aa)
Not found in this genome: DapD (COG2171), ARO8 (COG1167), Lys2b (COG3320)
